A KEGG organism pathway
Organism: Anoplopoma fimbria (sablefish) (Eukaryotes > Animals > Fishes > other Teleostei)
Projected from a reference pathway through KEGG orthologs, so not all of it need apply to this organism.

[Reaction sequence 1]
(1) alpha-D-Glucose => alpha-D-Glucose 6-phosphate. ATP + alpha-D-Glucose <=> ADP + alpha-D-Glucose 6-phosphate (R01786, EC 2.7.1.1, 2.7.1.2). Catalysed by hexokinase: 129096426, 129099353, hk1 (129099363), hk2 (129101752), 129113227; glucokinase: gck (129101072). Alternatively: alpha-D-Glucose + ADP <=> alpha-D-Glucose 6-phosphate + AMP (R09085, EC 2.7.1.147). Catalysed by ADP-dependent glucokinase: adpgk2 (129099437), adpgk (129107745).
(2) alpha-D-Glucose 6-phosphate <=> D-Fructose 6-phosphate (R13199, EC 5.3.1.9). Catalysed by glucose-6-phosphate isomerase: gpib (129099872), gpia (129107943).
(3) D-Fructose 6-phosphate => D-Fructose 1,6-bisphosphate. ATP + D-Fructose 6-phosphate <=> ADP + D-Fructose 1,6-bisphosphate (R00756, EC 2.7.1.11). Catalysed by 6-phosphofructokinase 1: pfkma (129099382), pfkla (129105029), pfkmb (129106485), pfkpa (129110455), 129116238.
(4) D-Fructose 1,6-bisphosphate <=> Glycerone phosphate + D-Glyceraldehyde 3-phosphate (R01068, EC 4.1.2.13). Catalysed by fructose-bisphosphate aldolase, class I: aldob (129090301), aldoab (129091028), 129097892, aldoca (129105499), aldocb (129113129).
(5) Glycerone phosphate <=> D-Glyceraldehyde 3-phosphate. D-Glyceraldehyde 3-phosphate <=> Glycerone phosphate (R01015, EC 5.3.1.1). Catalysed by triosephosphate isomerase (TIM): 129096921, tpi1b (129109571).
(6) D-Glyceraldehyde 3-phosphate <=> 3-Phospho-D-glyceroyl phosphate. D-Glyceraldehyde 3-phosphate + Orthophosphate + NAD+ <=> 3-Phospho-D-glyceroyl phosphate + NADH + H+ (R01061, EC 1.2.1.12). Catalysed by glyceraldehyde 3-phosphate dehydrogenase (phosphorylating): 129096948, gapdh (129109555); glyceraldehyde-3-phosphate dehydrogenase (phosphorylating), spermatogenic: gapdhs (129109116).
(7) 3-Phospho-D-glyceroyl phosphate <=> 3-Phospho-D-glycerate. ATP + 3-Phospho-D-glycerate <=> ADP + 3-Phospho-D-glyceroyl phosphate (R01512, EC 2.7.2.3). Catalysed by phosphoglycerate kinase: pgk1 (129113198).
(8) 3-Phospho-D-glycerate <=> 2-Phospho-D-glycerate. 2-Phospho-D-glycerate <=> 3-Phospho-D-glycerate (R01518, EC 5.4.2.11). Catalysed by 2,3-bisphosphoglycerate-dependent phosphoglycerate mutase: 129092143, pgam1b (129095693), pgam2 (129102643); bisphosphoglycerate/phosphoglycerate mutase: bpgm (129108357).
(9) 2-Phospho-D-glycerate <=> Phosphoenolpyruvate. 2-Phospho-D-glycerate <=> Phosphoenolpyruvate + H2O (R00658, EC 4.2.1.11). Catalysed by enolase 1/2/3: eno3 (129093696), 129096881, eno1a (129099549), eno1b (129105245), 129109552; enolase 4: eno4 (129092788).
(10) Phosphoenolpyruvate => Pyruvate. ATP + Pyruvate <=> ADP + Phosphoenolpyruvate (R00200, EC 2.7.1.40). Catalysed by pyruvate kinase: pkma (129101317), pkmb (129108196), pklr (129110286).

[Reaction sequence 2]
(1) Oxaloacetate => Phosphoenolpyruvate. GTP + Oxaloacetate <=> GDP + Phosphoenolpyruvate + CO2 (R00431, EC 4.1.1.32). Catalysed by phosphoenolpyruvate carboxykinase (GTP): pck1 (129105744), 129110756. Alternatively: ITP + Oxaloacetate <=> IDP + Phosphoenolpyruvate + CO2 (R00726, EC 4.1.1.32). Catalysed by phosphoenolpyruvate carboxykinase (GTP): pck1, 129110756.
(2) Phosphoenolpyruvate <=> 2-Phospho-D-glycerate. Reaction R00658 (eno3, 129096881, eno1a, eno1b, 129109552, eno4), as in step 9 of reaction sequence 1.
(3) 2-Phospho-D-glycerate <=> 3-Phospho-D-glycerate. Reaction R01518 (129092143, pgam1b, pgam2, bpgm), as in step 8 of reaction sequence 1.
(4) 3-Phospho-D-glycerate <=> 3-Phospho-D-glyceroyl phosphate. Reaction R01512 (pgk1), as in step 7 of reaction sequence 1.
(5) 3-Phospho-D-glyceroyl phosphate <=> D-Glyceraldehyde 3-phosphate. Reaction R01061 (129096948, gapdh, gapdhs), as in step 6 of reaction sequence 1.
(6) D-Glyceraldehyde 3-phosphate <=> Glycerone phosphate. Reaction R01015 (129096921, tpi1b), as in step 5 of reaction sequence 1.
(7) Glycerone phosphate + D-Glyceraldehyde 3-phosphate <=> D-Fructose 1,6-bisphosphate. Reaction R01068 (aldob, aldoab, 129097892, aldoca, aldocb), as in step 4 of reaction sequence 1.
(8) D-Fructose 1,6-bisphosphate => D-Fructose 6-phosphate. D-Fructose 1,6-bisphosphate + H2O <=> D-Fructose 6-phosphate + Orthophosphate (R00762, EC 3.1.3.11). Catalysed by fructose-1,6-bisphosphatase I: 129100946, fbp2 (129101208), 129102098.

[Reaction sequence 3]
(1) Pyruvate + Thiamin diphosphate => 2-(alpha-Hydroxyethyl)thiamine diphosphate. Pyruvate + Thiamin diphosphate <=> 2-(alpha-Hydroxyethyl)thiamine diphosphate + CO2 (R00014, EC 1.2.4.1). Catalysed by pyruvate dehydrogenase E1 component subunit alpha: pdha1b (129110563), pdha1a (129113046); pyruvate dehydrogenase E1 component subunit beta: pdhb (129106425).
(2) 2-(alpha-Hydroxyethyl)thiamine diphosphate + Enzyme N6-(lipoyl)lysine <=> [Dihydrolipoyllysine-residue acetyltransferase] S-acetyldihydrolipoyllysine + Thiamin diphosphate (R03270, EC 1.2.4.1). Catalysed by pyruvate dehydrogenase E1 component subunit alpha: pdha1b, pdha1a; pyruvate dehydrogenase E1 component subunit beta: pdhb.
(3) [Dihydrolipoyllysine-residue acetyltransferase] S-acetyldihydrolipoyllysine <=> Acetyl-CoA + Enzyme N6-(dihydrolipoyl)lysine. Acetyl-CoA + Enzyme N6-(dihydrolipoyl)lysine <=> CoA + [Dihydrolipoyllysine-residue acetyltransferase] S-acetyldihydrolipoyllysine (R02569, EC 2.3.1.12). Catalysed by pyruvate dehydrogenase E2 component (dihydrolipoyllysine-residue acetyltransferase): dlat (129113196).
* Alternative to steps 1-3: Pyruvate => Acetyl-CoA. Pyruvate + CoA + NAD+ <=> Acetyl-CoA + CO2 + NADH + H+ (R00209, EC 1.2.1.104). Catalysed by pyruvate dehydrogenase E1 component subunit alpha: pdha1b, pdha1a; pyruvate dehydrogenase E1 component subunit beta: pdhb; dihydrolipoyl dehydrogenase: dldh (129108186); pyruvate dehydrogenase E2 component (dihydrolipoyllysine-residue acetyltransferase): dlat.
(4) Enzyme N6-(dihydrolipoyl)lysine <=> Enzyme N6-(lipoyl)lysine. Enzyme N6-(dihydrolipoyl)lysine + NAD+ <=> Enzyme N6-(lipoyl)lysine + NADH + H+ (R07618, EC 1.8.1.4). Catalysed by dihydrolipoyl dehydrogenase: dldh.

[Further reactions]
* alpha-D-Glucose <=> beta-D-Glucose (R01602, EC 5.1.3.3). Catalysed by aldose 1-epimerase: galm (129092243).
* beta-D-Glucose => beta-D-Glucose 6-phosphate. ATP + beta-D-Glucose <=> ADP + beta-D-Glucose 6-phosphate (R01600, EC 2.7.1.1, 2.7.1.2). Catalysed by hexokinase: 129096426, 129099353, hk1, hk2, 129113227; glucokinase: gck.
* beta-D-Glucose <=> beta-D-Glucose 6-phosphate. beta-D-Glucose + ADP <=> beta-D-Glucose 6-phosphate + AMP (R09086, EC 2.7.1.147). Catalysed by ADP-dependent glucokinase: adpgk2, adpgk.
* alpha-D-Glucose 6-phosphate => alpha-D-Glucose. alpha-D-Glucose 6-phosphate + H2O <=> alpha-D-Glucose + Orthophosphate (R01788, EC 3.1.3.9). Catalysed by glucose-6-phosphatase: g6pc1a.2 (129090916), g6pc1a.1 (129090917), g6pc3 (129091410).
* alpha-D-Glucose 6-phosphate <=> beta-D-Glucose 6-phosphate (R02739, EC 5.3.1.9). Catalysed by glucose-6-phosphate isomerase: gpib, gpia.
* alpha-D-Glucose 6-phosphate <=> beta-D-Fructose 6-phosphate (R02740, EC 5.3.1.9). Catalysed by glucose-6-phosphate isomerase: gpib, gpia.
* 3-Phospho-D-glyceroyl phosphate <=> 2,3-Bisphospho-D-glycerate (R01662, EC 5.4.2.4). Catalysed by bisphosphoglycerate/phosphoglycerate mutase: bpgm.
* 2,3-Bisphospho-D-glycerate <=> 3-Phospho-D-glycerate. 2,3-Bisphospho-D-glycerate + Protein histidine <=> 3-Phospho-D-glycerate + Protein N(tau)-phospho-L-histidine (R01516, EC 5.4.2.11). Catalysed by bisphosphoglycerate/phosphoglycerate mutase: bpgm.
* 2,3-Bisphospho-D-glycerate => 2-Phospho-D-glycerate. 2,3-Bisphospho-D-glycerate + H2O <=> 2-Phospho-D-glycerate + Orthophosphate (R09532, EC 3.1.3.80). Catalysed by multiple inositol-polyphosphate phosphatase / 2,3-bisphosphoglycerate 3-phosphatase: minpp1b (129091439), minpp1a (129092499), 129092500.
* Acetate => Acetyl-CoA. ATP + Acetate + CoA <=> AMP + Diphosphate + Acetyl-CoA (R00235, EC 6.2.1.1). Catalysed by acetyl-CoA synthetase: acss2l (129088921), 129091912, 129100335, 129106819.
* Acetaldehyde <=> Acetate. Acetaldehyde + NAD+ + H2O <=> Acetate + NADH + H+ (R00710, EC 1.2.1.3). Catalysed by aldehyde dehydrogenase (NAD+): aldh3a1 (129093248), 129093424, aldh16a1 (129098387), 129109459, aldh3a2b (129113216); aldehyde dehydrogenase family 9 member A1: aldh9a1a.1 (129094263), aldh9a1b (129112635); aldehyde dehydrogenase family 7 member A1: aldh7a1 (129094493).
* Acetaldehyde <=> Acetate. Acetaldehyde + NADP+ + H2O <=> Acetate + NADPH + H+ (R00711, EC 1.2.1.5). Catalysed by aldehyde dehydrogenase (NAD(P)+): aldh3b1 (129099140), aldh3b4 (129101678).
* (S)-Lactate <=> Pyruvate. (S)-Lactate + NAD+ <=> Pyruvate + NADH + H+ (R00703, EC 1.1.1.27). Catalysed by L-lactate dehydrogenase: 129107850, ldha (129107954), ldhba (129112297).
* Ethanol <=> Acetaldehyde. Ethanol + NADP+ <=> Acetaldehyde + NADPH + H+ (R00746, EC 1.1.1.2). Catalysed by alcohol dehydrogenase (NADP+): akr1a1b (129094255), akr1a1a (129101819).
* Ethanol <=> Acetaldehyde. Ethanol + NAD+ <=> Acetaldehyde + NADH + H+ (R00754, EC 1.1.1.1). Catalysed by S-(hydroxymethyl)glutathione dehydrogenase / alcohol dehydrogenase: 129090584, 129090585, 129102985, 129102986, 129103070, 129103125, 129103445.
* D-Glucose 1-phosphate <=> alpha-D-Glucose 6-phosphate (R00959, EC 5.4.2.2). Catalysed by phosphoglucomutase: pgm1 (129094601), 129114034; phosphoglucomutase / phosphopentomutase: pgm2 (129095823).

[Compounds on the reference map, across all species]
Pyruvate; Acetyl-CoA; D-Glucose; Acetate; Oxaloacetate; Thiamin diphosphate; Phosphoenolpyruvate; Acetaldehyde; D-Fructose 6-phosphate; D-Glucose 1-phosphate; Glycerone phosphate; D-Glyceraldehyde 3-phosphate; (S)-Lactate; 3-Phospho-D-glycerate; beta-D-Glucose; 3-Phospho-D-glyceroyl phosphate; alpha-D-Glucose; D-Fructose 1,6-bisphosphate; Ethanol; 2-Phospho-D-glycerate; alpha-D-Glucose 6-phosphate; 2,3-Bisphospho-D-glycerate; beta-D-Glucose 6-phosphate; Salicin; 2-(alpha-Hydroxyethyl)thiamine diphosphate; Arbutin; Arbutin 6-phosphate; Salicin 6-phosphate; Enzyme N6-(lipoyl)lysine; Enzyme N6-(dihydrolipoyl)lysine; [Dihydrolipoyllysine-residue acetyltransferase] S-acetyldihydrolipoyllysine

The pathway described above: Glycolysis / Gluconeogenesis - Anoplopoma fimbria (sablefish)
KEGG pathway afb00010
Class: Metabolism > Carbohydrate metabolism

Glycolysis is the process of converting glucose into pyruvate and generating small amounts of ATP (energy) and NADH (reducing power). It is a central pathway that produces important precursor metabolites: six-carbon compounds of glucose-6P and fructose-6P and three-carbon compounds of glycerone-P, glyceraldehyde-3P, glycerate-3P, phosphoenolpyruvate, and pyruvate. Acetyl-CoA, another important precursor metabolite, is produced by oxidative decarboxylation of pyruvate. When the enzyme genes of this pathway are examined in completely sequenced genomes, the reaction steps of three-carbon compounds from glycerone-P to pyruvate form a conserved core module, which is found in almost all organisms and which sometimes contains operon structures in bacterial genomes. Gluconeogenesis is a synthesis pathway of glucose from noncarbohydrate precursors. It is essentially a reversal of glycolysis with minor variations of alternative paths.

[Modules complete in this genome]
* Glycolysis, core module involving three-carbon compounds (M00002)
* Gluconeogenesis, oxaloacetate => fructose-6P (M00003)
* Glycolysis (Embden-Meyerhof pathway), glucose => pyruvate (M00001)
* Pyruvate oxidation, pyruvate => acetyl-CoA (M00307)

[Related pathways]
* Citrate cycle (TCA cycle); Pentose phosphate pathway; Starch and sucrose metabolism; Pyruvate metabolism; Propanoate metabolism
